Phosphatidylglycerol biosynthesis in Hazenella coriacea

Class: Phospholipid metabolism. Proteins placed by automatic annotation (unreviewed entries).

Sub-pathway: phosphatidylglycerol from CDP-diacylglycerol
Step 1 of 2: CDP-diacylglycerol--glycerol-3-phosphate 1-phosphatidyltransferase (EC 2.7.8.5). Genes: EDD58_11149 (A0A4R3L402), EDD58_102193 (A0A4R3L7H3)
  a CDP-1,2-diacyl-sn-glycerol + sn-glycerol 3-phosphate = a 1,2-diacyl-sn-glycero-3-phospho-(1'-sn-glycero-3'-phosphate) + CMP + H(+) [RHEA:12593]
